Pathway: Porphyrin metabolism - Paraburkholderia xenovorans LB400
KEGG pathway bxb00860
Organism: Paraburkholderia xenovorans LB400 (Prokaryotes > Bacteria > Betaproteobacteria > Paraburkholderia)
The steps and any description are KEGG's general ones. This genome's genes are matched to them by orthology.
Class: Metabolism > Metabolism of cofactors and vitamins

Porphyrins are a group of chemical compounds with the backbone ring structure consisting of four linked pyrrole units. Metal complexes of porphyrins, as well as those of corrinoids with the one-carbon shorter ring structure, play important biological roles. They include iron-containing heme, magnesium-containing chlorophyll, nickel-containing coenzyme F430 and cobalt-containing cobamide (such as vitamin B12 coenzyme) as shown in this map.

Heme biosynthesis, plants and bacteria, glutamate => heme (module M00121, complete in this genome)
1) L-Glutamate => L-Glutamyl-tRNA(Glu). tRNA(Glu) + L-Glutamate + ATP <=> L-Glutamyl-tRNA(Glu) + Diphosphate + AMP (R05578, EC 6.1.1.17). Catalysed by glutamyl-tRNA synthetase: gltX (DR64_3802).
2) L-Glutamyl-tRNA(Glu) => (S)-4-Amino-5-oxopentanoate. L-Glutamyl-tRNA(Glu) + NADPH + H+ <=> (S)-4-Amino-5-oxopentanoate + tRNA(Glu) + NADP+ (R04109, EC 1.2.1.70). Catalysed by glutamyl-tRNA reductase: hemA (DR64_2608).
3) (S)-4-Amino-5-oxopentanoate => 5-Aminolevulinate. 5-Aminolevulinate <=> (S)-4-Amino-5-oxopentanoate (R02272, EC 5.4.3.8). Catalysed by glutamate-1-semialdehyde 2,1-aminomutase: hemL (DR64_3057).
4) 5-Aminolevulinate => Porphobilinogen. 2 5-Aminolevulinate <=> Porphobilinogen + 2 H2O (R00036, EC 4.2.1.24). Catalysed by porphobilinogen synthase: DR64_2514.
5) Porphobilinogen => Hydroxymethylbilane. 4 Porphobilinogen + H2O <=> Hydroxymethylbilane + 4 Ammonia (R00084, EC 2.5.1.61). Catalysed by hydroxymethylbilane synthase: hemC (DR64_1111).
6) Hydroxymethylbilane => Uroporphyrinogen III. Hydroxymethylbilane <=> Uroporphyrinogen III + H2O (R03165, EC 4.2.1.75). Catalysed by uroporphyrinogen III methyltransferase / synthase: DR64_1110.
7) Uroporphyrinogen III => Coproporphyrinogen III. Uroporphyrinogen III <=> Coproporphyrinogen III + 4 CO2 (R03197, EC 4.1.1.37). Catalysed by uroporphyrinogen decarboxylase: hemE (DR64_2223).
8) Coproporphyrinogen III => Protoporphyrinogen IX. Coproporphyrinogen III + Oxygen <=> Protoporphyrinogen IX + 2 CO2 + 2 H2O (R03220, EC 1.3.3.3). Catalysed by coproporphyrinogen III oxidase: DR64_964. Alternatively: Coproporphyrinogen III + 2 S-Adenosyl-L-methionine <=> Protoporphyrinogen IX + 2 CO2 + 2 L-Methionine + 2 5'-Deoxyadenosine (R06895, EC 1.3.98.3). Catalysed by oxygen-independent coproporphyrinogen III oxidase: hemN (DR64_3020).
9) Protoporphyrinogen IX => Protoporphyrin. Protoporphyrinogen IX + 3 Oxygen <=> Protoporphyrin + 3 Hydrogen peroxide (R03222, EC 1.3.3.4). Catalysed by protoporphyrinogen/coproporphyrinogen III oxidase: DR64_6435, DR64_8687. Alternatively: Protoporphyrinogen IX + 3 Acceptor <=> Protoporphyrin + 3 Reduced acceptor (R12605, EC 1.3.99.-). Catalysed by protoporphyrinogen IX oxidase: DR64_2753.
10) Protoporphyrin => Heme. Protoporphyrin + Fe2+ <=> Heme + 2 H+ (R00310, EC 4.98.1.1). Catalysed by protoporphyrin/coproporphyrin ferrochelatase: hemH (DR64_1641).

Cobalamin biosynthesis, cobyrinate a,c-diamide => cobalamin (module M00122, complete in this genome)
1) Cob(II)yrinate a,c diamide => Adenosyl cobyrinate a,c diamide. 2 ATP + 2 Cob(II)yrinate a,c diamide + [Reduced NADPH---hemoprotein reductase] <=> 2 Triphosphate + 2 Adenosyl cobyrinate a,c diamide + [Oxidized NADPH---hemoprotein reductase] (R12184, EC 2.5.1.17). Catalysed by cob(I)alamin adenosyltransferase: DR64_1652; cob(I)alamin adenosyltransferase: cobO (DR64_6963).
2) Adenosyl cobyrinate a,c diamide => Adenosyl cobyrinate hexaamide. Adenosyl cobyrinate a,c diamide + 4 L-Glutamine + 4 ATP + 4 H2O <=> Adenosyl cobyrinate hexaamide + 4 L-Glutamate + 4 Orthophosphate + 4 ADP (R05225, EC 6.3.5.10). Catalysed by adenosylcobyric acid synthase: cobQ (DR64_1195).
3) Adenosyl cobyrinate hexaamide => Adenosyl cobinamide. ATP + Adenosyl cobyrinate hexaamide + (R)-1-Aminopropan-2-ol <=> ADP + Orthophosphate + Adenosyl cobinamide (R07302, EC 6.3.1.10). Catalysed by cobalamin biosynthesis protein CobC: DR64_1198; adenosylcobinamide-phosphate synthase: cobD (DR64_1197), DR64_3173.
4) Adenosyl cobinamide => Adenosyl cobinamide phosphate. Adenosyl cobinamide + ATP <=> Adenosyl cobinamide phosphate + ADP (R05221, EC 2.7.1.156). Catalysed by adenosylcobinamide kinase / adenosylcobinamide-phosphate guanylyltransferase: DR64_1196. Alternatively: Adenosyl cobinamide + GTP <=> Adenosyl cobinamide phosphate + GDP (R06558, EC 2.7.1.156). Catalysed by adenosylcobinamide kinase / adenosylcobinamide-phosphate guanylyltransferase: DR64_1196.
Alternative to steps 3-4: Adenosyl cobyrinate hexaamide => Adenosyl cobinamide phosphate. Adenosyl cobyrinate hexaamide + D-1-Aminopropan-2-ol O-phosphate + ATP <=> Adenosyl cobinamide phosphate + ADP + Orthophosphate (R06529, EC 6.3.1.10). Catalysed by cobalamin biosynthesis protein CobC: DR64_1198; adenosylcobinamide-phosphate synthase: cobD, DR64_3173.
5) Adenosyl cobinamide phosphate => Adenosine-GDP-cobinamide. Adenosyl cobinamide phosphate + GTP <=> Adenosine-GDP-cobinamide + Diphosphate (R05222, EC 2.7.7.62). Catalysed by adenosylcobinamide kinase / adenosylcobinamide-phosphate guanylyltransferase: DR64_1196.
6) New starting compound: Dimethylbenzimidazole => N1-(5-Phospho-alpha-D-ribosyl)-5,6-dimethylbenzimidazole. Nicotinate D-ribonucleotide + Dimethylbenzimidazole <=> Nicotinate + N1-(5-Phospho-alpha-D-ribosyl)-5,6-dimethylbenzimidazole + H+ (R04148, EC 2.4.2.21). Catalysed by nicotinate-nucleotide--dimethylbenzimidazole phosphoribosyltransferase: cobT (DR64_1202).
7) N1-(5-Phospho-alpha-D-ribosyl)-5,6-dimethylbenzimidazole => alpha-Ribazole. N1-(5-Phospho-alpha-D-ribosyl)-5,6-dimethylbenzimidazole + H2O <=> alpha-Ribazole + Orthophosphate (R04594, EC 3.1.3.73). Catalysed by alpha-ribazole phosphatase: cobC (DR64_1200).
8) Adenosine-GDP-cobinamide + alpha-Ribazole => Cobamide coenzyme. Cobamide coenzyme + GMP <=> Adenosine-GDP-cobinamide + alpha-Ribazole (R05223, EC 2.7.8.26). Catalysed by adenosylcobinamide-GDP ribazoletransferase: DR64_1201.

Cobalamin biosynthesis, anaerobic, uroporphyrinogen III => sirohydrochlorin => cobyrinate a,c-diamide (module M00924, partly present)
1) Uroporphyrinogen III => Precorrin 2. 2 S-Adenosyl-L-methionine + Uroporphyrinogen III <=> 2 S-Adenosyl-L-homocysteine + Precorrin 2 (R03194, EC 2.1.1.107). Catalysed by uroporphyrin-III C-methyltransferase: cobA (DR64_1350), cobA (DR64_4367), cobA (DR64_6956); uroporphyrinogen III methyltransferase / synthase: DR64_1110.
2) Precorrin 2 => Sirohydrochlorin. Reaction R03947. No gene is listed for this step.
3) Sirohydrochlorin => Cobalt-sirohydrochlorin. Sirohydrochlorin + Cobalt ion <=> Cobalt-sirohydrochlorin + 2 H+ (R05807, EC 4.99.1.3). Catalysed by sirohydrochlorin cobaltochelatase: DR64_1334.
4) Cobalt-sirohydrochlorin => Cobalt-factor III. Cobalt-sirohydrochlorin + S-Adenosyl-L-methionine <=> Cobalt-factor III + S-Adenosyl-L-homocysteine (R05808, EC 2.1.1.151). Catalysed by precorrin-2/cobalt-factor-2 C20-methyltransferase: cobI (DR64_6558).
5) Cobalt-factor III => Cobalt-precorrin 4. S-Adenosyl-L-methionine + Cobalt-factor III + Reduced acceptor <=> S-Adenosyl-L-homocysteine + Cobalt-precorrin 4 + Acceptor (R11580, EC 2.1.1.272). Catalysed by cobalt-precorrin 5A hydrolase / cobalt-factor III methyltransferase / precorrin-3B C17-methyltransferase: cobJ (DR64_6557).
6) Cobalt-precorrin 4 => Cobalt-precorrin 5A. Cobalt-precorrin 4 + S-Adenosyl-L-methionine <=> Cobalt-precorrin 5A + S-Adenosyl-L-homocysteine (R05810, EC 2.1.1.271). Catalysed by precorrin-4/cobalt-precorrin-4 C11-methyltransferase: cobM (DR64_6564).
7) Cobalt-precorrin 5A => Cobalt-precorrin 5B. Cobalt-precorrin 5A + H2O <=> Cobalt-precorrin 5B + Acetaldehyde (R07772, EC 3.7.1.12). Catalysed by cobalt-precorrin 5A hydrolase: DR64_6957; cobalt-precorrin 5A hydrolase / cobalt-factor III methyltransferase / precorrin-3B C17-methyltransferase: cobJ.
8) Cobalt-precorrin 5B => Cobalt-precorrin 6. Cobalt-precorrin 5B + S-Adenosyl-L-methionine <=> Cobalt-precorrin 6 + S-Adenosyl-L-homocysteine (R07773, EC 2.1.1.195). Catalysed by cobalt-precorrin-5B (C1)-methyltransferase: cbiD (DR64_6562).
9) Cobalt-precorrin 6 => Cobalt-dihydro-precorrin 6. Cobalt-precorrin 6 + NADH + H+ <=> Cobalt-dihydro-precorrin 6 + NAD+ (R05812, EC 1.3.1.106). Catalysed by precorrin-6A/cobalt-precorrin-6A reductase: DR64_6563.
10) Cobalt-dihydro-precorrin 6 => Cobalt-precorrin 7. Cobalt-dihydro-precorrin 6 + S-Adenosyl-L-methionine <=> Cobalt-precorrin 7 + S-Adenosyl-L-homocysteine + CO2 (R07774, EC 2.1.1.196). Catalysed by precorrin-6B C5,15-methyltransferase / cobalt-precorrin-6B C5,C15-methyltransferase: cbiT (DR64_6561).
11) Cobalt-precorrin 7 => Cobalt-precorrin 8. Cobalt-precorrin 7 + S-Adenosyl-L-methionine <=> Cobalt-precorrin 8 + S-Adenosyl-L-homocysteine (R07775, EC 2.1.1.289). Catalysed by precorrin-6B C5,15-methyltransferase / cobalt-precorrin-6B C5,C15-methyltransferase: cbiT.
12) Cobalt-precorrin 8 <=> Cobyrinate (R05814, EC 5.4.99.60). Catalysed by precorrin-8X/cobalt-precorrin-8 methylmutase: DR64_6559.
13) Cobyrinate => Cob(II)yrinate a,c diamide. Cobyrinate + 2 L-Glutamine + 2 ATP + 2 H2O <=> Cob(II)yrinate a,c diamide + 2 L-Glutamate + 2 ADP + 2 Orthophosphate (R05815, EC 6.3.5.11). Catalysed by cobyrinic acid a,c-diamide synthase: DR64_6964.

Cobalamin biosynthesis, aerobic, uroporphyrinogen III => precorrin 2 => cobyrinate a,c-diamide (module M00925, partly present)
1) Uroporphyrinogen III => Precorrin 2. Reaction R03194 (cobA, DR64_1110), as in step 1 of module M00924.
2) Precorrin 2 => Precorrin 3A. S-Adenosyl-L-methionine + Precorrin 2 <=> S-Adenosyl-L-homocysteine + Precorrin 3A + H+ (R03948, EC 2.1.1.130). Catalysed by precorrin-2/cobalt-factor-2 C20-methyltransferase: cobI.
3) Precorrin 3A => Precorrin 3B. Precorrin 3A + Oxygen + NADH + H+ <=> Precorrin 3B + NAD+ + H2O (R05217, EC 1.14.13.83). Catalysed by precorrin-3B synthase: cobG (DR64_6560).
4) Precorrin 3B => Precorrin 4. S-Adenosyl-L-methionine + Precorrin 3B <=> S-Adenosyl-L-homocysteine + Precorrin 4 (R05180, EC 2.1.1.131). Catalysed by cobalt-precorrin 5A hydrolase / cobalt-factor III methyltransferase / precorrin-3B C17-methyltransferase: cobJ.
5) Precorrin 4 => Precorrin 5. S-Adenosyl-L-methionine + Precorrin 4 <=> S-Adenosyl-L-homocysteine + Precorrin 5 (R05181, EC 2.1.1.133). Catalysed by precorrin-4/cobalt-precorrin-4 C11-methyltransferase: cobM.
6) Precorrin 5 => Precorrin 6X. Reaction R05219. No gene is listed for this step.
7) Precorrin 6X => Precorrin 6Y. Precorrin 6Y + NADP+ <=> Precorrin 6X + NADPH + H+ (R05150, EC 1.3.1.54). Catalysed by precorrin-6A/cobalt-precorrin-6A reductase: DR64_6563.
8) Precorrin 6Y => Precorrin 8X. 2 S-Adenosyl-L-methionine + Precorrin 6Y <=> 2 S-Adenosyl-L-homocysteine + Precorrin 8X + CO2 (R05149, EC 2.1.1.132). Catalysed by precorrin-6B C5,15-methyltransferase / cobalt-precorrin-6B C5,C15-methyltransferase: cbiT.
9) Precorrin 8X <=> Hydrogenobyrinate (R05177, EC 5.4.99.61). Catalysed by precorrin-8X/cobalt-precorrin-8 methylmutase: DR64_6559.
10) Hydrogenobyrinate => Hydrogenobyrinate a,c diamide. Hydrogenobyrinate + 2 L-Glutamine + 2 ATP + 2 H2O <=> Hydrogenobyrinate a,c diamide + 2 Orthophosphate + 2 L-Glutamate + 2 ADP (R05224, EC 6.3.5.9). Catalysed by cobyrinic acid a,c-diamide synthase: DR64_6964.
11) Hydrogenobyrinate a,c diamide => Cob(II)yrinate a,c diamide. Hydrogenobyrinate a,c diamide + Cobalt ion + ATP + H2O <=> Cob(II)yrinate a,c diamide + Orthophosphate + ADP + H+ (R05227, EC 6.6.1.2). Catalysed by cobaltochelatase CobN: cobN (DR64_6954); cobaltochelatase CobS: DR64_6018, DR64_6606; cobaltochelatase CobT: DR64_6019.

Heme biosynthesis, bacteria, glutamyl-tRNA => coproporphyrin III => heme (module M00926, partly present)
1) L-Glutamyl-tRNA(Glu) => (S)-4-Amino-5-oxopentanoate. Reaction R04109 (hemA), as in step 2 of module M00121.
2) (S)-4-Amino-5-oxopentanoate => 5-Aminolevulinate. Reaction R02272 (hemL), as in step 3 of module M00121.
3) 5-Aminolevulinate => Porphobilinogen. Reaction R00036 (DR64_2514), as in step 4 of module M00121.
4) Porphobilinogen => Hydroxymethylbilane. Reaction R00084 (hemC), as in step 5 of module M00121.
5) Hydroxymethylbilane => Uroporphyrinogen III. Reaction R03165 (DR64_1110), as in step 6 of module M00121.
6) Uroporphyrinogen III => Coproporphyrinogen III. Reaction R03197 (hemE), as in step 7 of module M00121.
7) Coproporphyrinogen III => Coproporphyrin III. Coproporphyrinogen III + 3 Oxygen <=> Coproporphyrin III + 3 Hydrogen peroxide (R04178, EC 1.3.3.15). Catalysed by protoporphyrinogen/coproporphyrinogen III oxidase: DR64_6435, DR64_8687.
8) Coproporphyrin III => Fe-coproporphyrin III. Fe-coproporphyrin III + 2 H+ <=> Coproporphyrin III + Fe2+ (R11329, EC 4.99.1.9). Catalysed by protoporphyrin/coproporphyrin ferrochelatase: hemH.
9) Fe-coproporphyrin III => Heme. Reaction R11522. No gene is listed for this step.

Further reactions
Cob(I)yrinate a,c diamide => Adenosyl cobyrinate a,c diamide. Cob(I)yrinate a,c diamide + ATP <=> Adenosyl cobyrinate a,c diamide + Triphosphate (R05220, EC 2.5.1.17). Catalysed by cob(I)alamin adenosyltransferase: DR64_1652; cob(I)alamin adenosyltransferase: cobO.
Uroporphyrinogen I => Coproporphyrinogen I. Uroporphyrinogen I <=> Coproporphyrinogen I + 4 CO2 (R04972, EC 4.1.1.37). Catalysed by uroporphyrinogen decarboxylase: hemE.
Protoporphyrin => Magnesium protoporphyrin. ATP + Protoporphyrin + Magnesium cation + H2O <=> ADP + Orthophosphate + Magnesium protoporphyrin + 2 H+ (R03877, EC 6.6.1.1). Catalysed by magnesium chelatase subunit I: DR64_6953.
Fe2+ => Fe3+. Oxygen + 4 Fe2+ + 4 H+ <=> 4 Fe3+ + 2 H2O (R00078, EC 1.16.3.1). Catalysed by bacterioferritin: DR64_3623, bfr (DR64_827).
Heme => Heme O. Heme + H2O + trans,trans-Farnesyl diphosphate <=> Heme O + Diphosphate (R07411, EC 2.5.1.141). Catalysed by heme o synthase: cyoE (DR64_1839).
Heme O => Heme A. Heme O + H2O + 2 Acceptor <=> Heme A + 2 Reduced acceptor (R07412, EC 1.17.99.9). Catalysed by heme a synthase: DR64_1840.
Heme => Biliverdin-IX-delta + Fe2+. Heme + 3 Reduced acceptor + 3 Oxygen <=> Biliverdin-IX-delta + CO + Fe2+ + 3 Acceptor + 3 H2O (R11816, EC 1.14.99.58). Catalysed by heme oxygenase (biliverdin-IX-beta and delta-forming): DR64_1999.
Heme => Biliverdin-IX-beta + Fe2+. Heme + 3 Reduced acceptor + 3 Oxygen <=> Biliverdin-IX-beta + CO + Fe2+ + 3 Acceptor + 3 H2O (R11817, EC 1.14.99.58). Catalysed by heme oxygenase (biliverdin-IX-beta and delta-forming): DR64_1999.
Cob(I)alamin => Cobamide coenzyme. ATP + Cob(I)alamin <=> Triphosphate + Cobamide coenzyme (R01492, EC 2.5.1.17). Catalysed by cob(I)alamin adenosyltransferase: DR64_1652; cob(I)alamin adenosyltransferase: cobO.
Cobinamide => Adenosyl cobinamide. ATP + Cobinamide <=> Triphosphate + Adenosyl cobinamide (R07268, EC 2.5.1.17). Catalysed by cob(I)alamin adenosyltransferase: DR64_1652; cob(I)alamin adenosyltransferase: cobO.

Compounds on the reference map, across all species
L-Glutamate; Heme; Glycine; L-Threonine; Cobamide coenzyme; 5-Aminolevulinate; Bilirubin; Biliverdin; Cytochrome c; Cob(II)alamin; Siroheme; Cob(I)alamin; Porphobilinogen; Aquacob(III)alamin; Hydroxymethylbilane; Uroporphyrinogen III; Protoporphyrinogen IX; Hemoglobin; Chlorophyllide; Protoporphyrin; Precorrin 2; Uroporphyrin III; 4,5-Dioxopentanoate; Cyanocobalamin; Protochlorophyllide; L-Glutamyl-tRNA(Glu); Transferrin[Fe(II)]2; Dimethylbenzimidazole; Transferrin[Fe(III)]2; (R)-1-Aminopropan-2-ol; Coproporphyrinogen III; Aminoimidazole ribotide; Magnesium protoporphyrin; (S)-4-Amino-5-oxopentanoate; D-1-Aminopropan-2-ol O-phosphate; Magnesium protoporphyrin monomethyl ester; N1-(5-Phospho-alpha-D-ribosyl)-5,6-dimethylbenzimidazole; Chlorophyll a; Chlorophyll b; Uroporphyrinogen I; Uroporphyrin I; Coproporphyrinogen I; Coproporphyrin I; Coproporphyrin III; Precorrin 3A; Cobyrinate; Cobinamide; alpha-Ribazole; Coenzyme F430; Sirohydrochlorin; Apoferritin; Apotransferrin; Oxyhemoglobin; Myoglobin; Cytochrome a; Catalase; Peroxidase; (3Z)-Phycocyanobilin; Bilirubin beta-diglucuronide; L-Urobilinogen; I-Urobilinogen; D-Urobilinogen; L-Urobilin; Urobilin; D-Urobilin; Pheophytin a; Bacteriopheophytin; (3Z)-Phycoerythrobilin; (3Z)-Phytochromobilin; Precorrin 6Y; Precorrin 6X; Hydrogenobyrinate; Precorrin 3B; Precorrin 4; Precorrin 8X; Precorrin 5; Hydrogenobyrinate a,c diamide; Cob(II)yrinate a,c diamide; Cob(I)yrinate a,c diamide; Adenosyl cobyrinate a,c diamide; Adenosyl cobyrinate hexaamide; Adenosyl cobinamide; Adenosyl cobinamide phosphate; Adenosine-GDP-cobinamide; Bacteriochlorophyll a; Bacteriochlorophyll b; Cobalt-sirohydrochlorin; Cobalt-precorrin 4; Cobalt-precorrin 6; Cobalt-dihydro-precorrin 6; Cobalt-precorrin 8; 15,16-Dihydrobiliverdin; 13(1)-Hydroxy-magnesium-protoporphyrin IX 13-monomethyl ester; 13(1)-Oxo-magnesium-protoporphyrin IX 13-monomethyl ester; Divinylprotochlorophyllide; Divinyl chlorophyllide a; Divinylchlorophyll a; Zn-Bacteriochlorophyll a; L-Threonine O-3-phosphate; Fe2+; Fe3+; Heme A; Heme O; Cobalt-precorrin 5A; Cobalt-precorrin 5B; Cobalt-precorrin 7; 7(1)-Hydroxychlorophyllide a; Chlorophyllide b; Cobalt-factor III; Pheophorbide a; Red chlorophyll catabolite; Pyropheophorbide a; Primary fluorescent chlorophyll catabolite; 7(1)-Hydroxychlorophyll a; 3-Vinylbacteriochlorophyllide a; 3-Hydroxyethylbacteriochlorophyllide a; 3-Hydroxyethylchlorophyllide a; Bacteriochlorophyllide a; Bacteriochlorophyllide b; 8-Ethyl-12-methyl-3-vinylbacteriochlorophyllide d; Bacteriochlorophyllide d; Bacteriochlorophyllide c; Bacteriochlorophyll d; Bacteriochlorophyll c; Ferritin; 5-Oxo-delta-bilirubin; Geranylgeranyl bacteriochlorophyllide a; Fe-coproporphyrin III; 8,12-Diethyl-3-vinylbacteriochlorophyllide d; 12-Ethyl-8-propyl-3-vinylbacteriochlorophyllide d; 12-Ethyl-8-isobutyl-3-vinylbacteriochlorophyllide d; 8-Ethyl-12-methylbacteriochlorophyllide d; 8,12-Diethylbacteriochlorophyllide d; 12-Ethyl-8-propylbacteriochlorophyllide d; 12-Ethyl-8-isobutylbacteriochlorophyllide d; Geranylgeranyl bacteriochlorophyllide b; Nickel-sirohydrochlorin; Nickel-sirohydrochlorin a,c-diamide; 15,17(3)-Seco-F430-17(3)-acid; Bacteriochlorophyllide e; Biliverdin-IX-delta; Biliverdin-IX-beta; 5-Hydroxybenzimidazole; 12,18-Didecarboxysiroheme; Dihydro-heme d1; Heme d1; 5-Methoxybenzimidazole; 5-Methoxy-6-methylbenzimidazole

Modules complete in this genome
Heme biosynthesis, plants and bacteria, glutamate => heme (M00121)
Cobalamin biosynthesis, cobyrinate a,c-diamide => cobalamin (M00122)

Related pathways
Purine metabolism; Alanine, aspartate and glutamate metabolism; Glycine, serine and threonine metabolism; Riboflavin metabolism
